1,2-propanediol degradation in Hujiaoplasma nucleasis

Class: Polyol metabolism. Proteins placed by automatic annotation (unreviewed entries).

Member: phosphate propanoyltransferase (EC 2.3.1.222). Genes: HF295_01595 (A0A7L6N551)
  propanoyl-CoA + phosphate = propanoyl phosphate + CoA [RHEA:28046]
